Gluconeogenesis in Theileria parva

Class: Carbohydrate biosynthesis. Proteins placed by automatic annotation (unreviewed entries).

Member: triose-phosphate isomerase (EC 5.3.1.1). Genes: TP04_0464 (Q4N293)
  D-glyceraldehyde 3-phosphate = dihydroxyacetone phosphate [RHEA:18585]
Member: phosphoenolpyruvate carboxykinase (ATP) (EC 4.1.1.49). Genes: TP01_0495 (Q4N8H6)
  oxaloacetate + ATP = phosphoenolpyruvate + ADP + CO2 [RHEA:18617]
